Vitamin E biosynthesis

Organism: Vigna angularis
Source: Plant Reactome R-VAN-1119287; GO: vitamin E biosynthetic process (GO:0010189)

Inferred computationally, by protein orthology, from the curated rice pathway; names of forms and residue numbers follow that pathway's proteins.

Parent pathway: Cofactor biosyntheses

Steps (the source gives no order):

(1) Conversion of HPP to HGTA
Reaction: HPP + O2 → CO2 + HGTA
Takes place in: cytosol
Enzyme or catalyst: LR48_Vigan07g015400, 4-hydroxyphenylpyruvate dioxygenase activity (EC 1.13.11.27)
Where:
  HPP = 3-(4-hydroxyphenyl)pyruvate
  HGTA = homogentisate
Follows, from another pathway: Tyrosine aminotransferase (in tyrosine degradation I)
Leads on, in another pathway, to: Homogentisate 1,2-dioxygenase (in tyrosine degradation I)

(2) Conversion of MPBQ to DMPBQ
Reaction: 2-methyl-6-phytyl-1,4-benzoquinone + AdoMet → 2,3-dimethyl-6-phytyl-1,4-benzoquinone + AdoHcy
Takes place in: chloroplast stroma
Enzyme or catalyst: Homologues of MPBQ methyltransferase [chloroplast inner membrane], methyltransferase activity (EC 2.1.1)
Where:
  2-methyl-6-phytyl-1,4-benzoquinone = (R,R)-2-methyl-6-phytylhydroquinone
  AdoMet = S-adenosyl-L-methionine zwitterion
  2,3-dimethyl-6-phytyl-1,4-benzoquinone = (R,R)-2,3-dimethyl-6-phytylhydroquinone
  AdoHcy = S-adenosyl-L-homocysteine zwitterion
  Homologues of MPBQ methyltransferase = any of LOC108326079, LOC108324031

(3) Conversion of gamma-tocopherol to alpha-tocopherol
Reaction: AdoMet + gamma-tocopherol → AdoHcy + alpha-tocopherol
Takes place in: chloroplast stroma
Where:
  alpha-tocopherol = (R,R,R)-alpha-tocopherol

(4) Conversion of delta-tocopherol to beta-tocopherol
Reaction: delta-tocopherol + AdoMet → beta-tocopherol + AdoHcy
Takes place in: chloroplast stroma
Enzyme or catalyst: Homologues of delta-tocopherol methyltransferase, tocopherol C-methyltransferase activity (EC 2.1.1.95)
Where:
  Homologues of delta-tocopherol methyltransferase = any of LOC108339528, LR48_Vigan08g202200

Members (5): LOC108324031, LOC108326079, LOC108339528, LR48_Vigan07g015400, LR48_Vigan08g202200